# Chromatin organisation > nucleosome remodeling > SWI/SNF chromatin remodeling complexes > plant-specific components > component LUH

Organism: Cenchrus purpureus
Source: MapMan bin assignment (PLAZA 5.0)

Genes assigned to this bin (9):
- GWHGAORA033819
- GWHGAORA025923
- GWHGAORA025727
- GWHGAORA033846
- GWHGAORA043891
- GWHGAORA054081
- GWHGAORA041128
- GWHGAORA020646
- GWHGAORA050166

Identifier: 12.4.1.3.4
Parent bin: Chromatin organisation > nucleosome remodeling > SWI/SNF chromatin remodeling complexes > plant-specific components
